Glycerol degradation via glycerol kinase pathway in Streptococcus pluranimalium

Class: Polyol metabolism. Proteins placed by automatic annotation (unreviewed entries).

Sub-pathway: sn-glycerol 3-phosphate from glycerol
Step 1 of 1: glycerol kinase (EC 2.7.1.30). Genes: glpK (C0J00_01755, A0A2L0D2T1)
  glycerol + ATP = sn-glycerol 3-phosphate + ADP + H(+) [RHEA:21644]
